MapMan bin: Protein homeostasis > ubiquitin-proteasome system > membrane-associated protein degradation > ER-associated protein degradation (ERAD) > HRD1 E3 ubiquitin ligase complex
Species: Durio zibethinus
Database: MapMan bin assignment (PLAZA 5.0)
Identifier: 19.2.4.2.1
Parent bin: Protein homeostasis > ubiquitin-proteasome system > membrane-associated protein degradation > ER-associated protein degradation (ERAD)
Child terms with annotated genes: Protein homeostasis > ubiquitin-proteasome system > membrane-associated protein degradation > ER-associated protein degradation (ERAD) > HRD1 E3 ubiquitin ligase complex > E3 ubiquitin ligase component HRD1 (3); Protein homeostasis > ubiquitin-proteasome system > membrane-associated protein degradation > ER-associated protein degradation (ERAD) > HRD1 E3 ubiquitin ligase complex > E2 ubiquitin-conjugating component Ubc7/13/14 (3); Protein homeostasis > ubiquitin-proteasome system > membrane-associated protein degradation > ER-associated protein degradation (ERAD) > HRD1 E3 ubiquitin ligase complex > adaptor protein component HRD3 (1); Protein homeostasis > ubiquitin-proteasome system > membrane-associated protein degradation > ER-associated protein degradation (ERAD) > HRD1 E3 ubiquitin ligase complex > substrate recruitment component OS9 (2); Protein homeostasis > ubiquitin-proteasome system > membrane-associated protein degradation > ER-associated protein degradation (ERAD) > HRD1 E3 ubiquitin ligase complex > associated plant-specific component EBS7 (3); Protein homeostasis > ubiquitin-proteasome system > membrane-associated protein degradation > ER-associated protein degradation (ERAD) > HRD1 E3 ubiquitin ligase complex > associated plant-specific component PAWH (2)

Protein homeostasis > ubiquitin-proteasome system > membrane-associated protein degradation > ER-associated protein degradation (ERAD) > HRD1 E3 ubiquitin ligase complex > E3 ubiquitin ligase component HRD1 (3):
Duzib168G0937, Duzib170G1103, Duzib150G0049

Protein homeostasis > ubiquitin-proteasome system > membrane-associated protein degradation > ER-associated protein degradation (ERAD) > HRD1 E3 ubiquitin ligase complex > E2 ubiquitin-conjugating component Ubc7/13/14 (3):
- Duzib170G0375
- Duzib150G0428
- Duzib168G1300

Protein homeostasis > ubiquitin-proteasome system > membrane-associated protein degradation > ER-associated protein degradation (ERAD) > HRD1 E3 ubiquitin ligase complex > adaptor protein component HRD3 (1):
Duzib068G0750

Protein homeostasis > ubiquitin-proteasome system > membrane-associated protein degradation > ER-associated protein degradation (ERAD) > HRD1 E3 ubiquitin ligase complex > substrate recruitment component OS9 (2):
Duzib168G0734, Duzib187G1717

Protein homeostasis > ubiquitin-proteasome system > membrane-associated protein degradation > ER-associated protein degradation (ERAD) > HRD1 E3 ubiquitin ligase complex > associated plant-specific component EBS7 (3):
- Duzib168G1982
- Duzib150G1033
- Duzib170G0048

Protein homeostasis > ubiquitin-proteasome system > membrane-associated protein degradation > ER-associated protein degradation (ERAD) > HRD1 E3 ubiquitin ligase complex > associated plant-specific component PAWH (2):
Duzib068G0502, Duzib205G1290
